CTP biosynthesis via de novo pathway in Mucilaginibacter mallensis

Class: Pyrimidine metabolism. Proteins placed by automatic annotation (unreviewed entries).

Sub-pathway: UDP from UMP (UMPK route)
Step 1 of 1: UMP kinase (EC 2.7.4.22). Genes: pyrH (SAMN05216490_0234, A0A1H1N476)
  UMP + ATP = UDP + ADP [RHEA:24400]

Sub-pathway: CTP from UDP
Step 2 of 2: CTP synthase (glutamine hydrolyzing) (EC 6.3.4.2). Genes: pyrG (SAMN05216490_2738, A0A1H1YH96)
  UTP + L-glutamine + ATP + H2O = CTP + L-glutamate + ADP + phosphate + 2 H(+) [RHEA:26426]
  UTP + NH4(+) + ATP = CTP + ADP + phosphate + 2 H(+) [RHEA:16597]
  L-glutamine + H2O = L-glutamate + NH4(+) [RHEA:15889]
